Organism: Chroicocephalus maculipennis. Proteins placed by automatic annotation (unreviewed entries).

Member: glycogen(starch) synthase (EC 2.4.1.11). Genes: Gys2 (CHRMAC_R13222, A0A7K5N2M2)
  [(1->4)-alpha-D-glucosyl](n) + UDP-alpha-D-glucose = [(1->4)-alpha-D-glucosyl](n+1) + UDP + H(+) [RHEA:18549]
Member: UTP--glucose-1-phosphate uridylyltransferase (EC 2.7.7.9). Genes: Ugp2 (CHRMAC_R13914, A0A7K5NGK8)
  alpha-D-glucose 1-phosphate + UTP + H(+) = UDP-alpha-D-glucose + diphosphate [RHEA:19889]

Pathway: glycogen biosynthesis (glycan biosynthesis) in Chroicocephalus maculipennis.
